Sulfur metabolism - Rothia mucilaginosa
KEGG pathway rmu00920
Organism: Rothia mucilaginosa (Prokaryotes > Bacteria > Actinomycetota > Rothia)
Genes are placed on KEGG's reference pathway by orthology. The organism may not use every step.
Class: Metabolism > Energy metabolism

Sulfur is an essential element for life and the metabolism of organic sulfur compounds plays an important role in the global sulfur cycle. Sulfur occurs in various oxidation states ranging from +6 in sulfate to -2 in sulfide (H2S). Sulfate reduction can occur in both an energy consuming assimilatory pathway and an energy producing dissimilatory pathway. The assimilatory pathway, which is found in a wide range of organisms, produces reduced sulfur compounds for the biosynthesis of S-containing amino acids and does not lead to direct excretion of sulfide. In the dissimilatory pathway, which is restricted to obligatory anaerobic bacterial and archaeal lineages, sulfate (or sulfur) is the terminal electron acceptor of the respiratory chain producing large quantities of inorganic sulfide. Both pathways start from the activation of sulfate by reaction with ATP to form adenylyl sulfate (APS). In the assimilatory pathway APS is converted to 3'-phosphoadenylyl sulfate (PAPS) and then reduced to sulfite, and sulfite is further reduced to sulfide by the assimilatory sulfite reductase. In the dissimilatory pathway APS is directly reduced to sulfite, and sulfite is further reduced to sulfide by the dissimilatory sulfite reductase. The capacity for oxidation of sulfur is quite widespread among bacteria and archaea, comprising phototrophs and chemolithoautotrophs. The SOX (sulfur-oxidation) system is a well-known sulfur oxidation pathway and is found in both photosynthetic and non-photosynthetic sulfur-oxidizing bacteria. Green sulfur bacteria and purple sulfur bacteria carry out anoxygenic photosynthesis with reduced sulfur compounds such as sulfide and elemental sulfur, as well as thiosulfate (in some species with the SOX system), as the electron donor for photoautotrophic growth. In some chemolithoautotrophic sulfur oxidizers (such as Thiobacillus denitrificans), it has been suggested that dissimilatory sulfur reduction enzymes operate in the reverse direction, forming a sulfur oxidation pathway from sulfite to APS and then to sulfate.

## Cysteine biosynthesis, serine => cysteine (module M00021, complete in this genome)
(1) L-Serine => O-Acetyl-L-serine. L-Serine + Acetyl-CoA <=> O-Acetyl-L-serine + CoA (R00586, EC 2.3.1.30). Catalysed by serine O-acetyltransferase: RMDY18_07930.
(2) O-Acetyl-L-serine + Hydrogen sulfide => L-Cysteine. O-Acetyl-L-serine + Hydrogen sulfide <=> L-Cysteine + Acetate (R00897, EC 2.5.1.47). Catalysed by cysteine synthase: RMDY18_07950.

## Further reactions
O-Succinyl-L-homoserine + Hydrogen sulfide => Succinate + L-Homocysteine. O-Succinyl-L-homoserine + Hydrogen sulfide <=> L-Homocysteine + Succinate (R01288, EC 2.5.1.48). Catalysed by cystathionine gamma-synthase: RMDY18_17360.
L-Homoserine => O-Succinyl-L-homoserine. Succinyl-CoA + L-Homoserine <=> CoA + O-Succinyl-L-homoserine (R01777, EC 2.3.1.46). Catalysed by homoserine O-acetyltransferase/O-succinyltransferase: RMDY18_15160.

## Other genes on the map
RMDY18_18310: ABC-type nitrate/sulfonate/bicarbonate transport system, periplasmic component [K15553]
RMDY18_18330: ABC-type nitrate/sulfonate/bicarbonate transport system, permease component [K15554]
RMDY18_18300: ABC-type nitrate/sulfonate/bicarbonate transport system, ATPase component [K15555; EC 7.6.2.14]

## Modules complete in this genome
Cysteine biosynthesis, serine => cysteine (M00021)
